# LOC_Os02g42950 targets

Organism: Oryza sativa Japonica Group
Source: PlantRegMap
Method: promoter motif matches that lie in conserved elements or pass the FunTFBS conservation filter

Targets with a functional binding site (FunTFBS) (20):
LOC_Os09g37760, LOC_Os04g44440, LOC_Os05g11770, LOC_Os09g14640, LOC_Os01g71740, LOC_Os04g19130, LOC_Os09g30310, LOC_Os09g14650, LOC_Os09g12290, LOC_Os08g07290, LOC_Os11g17670, LOC_Os04g07900, LOC_Os08g37010, LOC_Os09g25580, LOC_Os05g35830, LOC_Os05g49290, LOC_Os06g10480, LOC_Os05g09180, LOC_Os03g51250, LOC_Os04g12990

Targets with a motif in a conserved element (83):
LOC_Os01g07670, LOC_Os01g08650, LOC_Os01g12000, LOC_Os01g14980, LOC_Os01g26010, LOC_Os01g37920, LOC_Os01g41960, LOC_Os01g46410, LOC_Os01g56600, LOC_Os01g57964, LOC_Os01g73024, LOC_Os02g02010, LOC_Os02g18320, LOC_Os02g32040, LOC_Os02g42580, LOC_Os02g46275, LOC_Os02g47320, LOC_Os02g49840, LOC_Os03g01610, LOC_Os03g04100, LOC_Os03g05200, LOC_Os03g16610, LOC_Os03g17130, LOC_Os03g26020, LOC_Os03g27640,
LOC_Os03g50320, LOC_Os03g55650, LOC_Os04g01940, LOC_Os04g16760, LOC_Os04g19140, LOC_Os04g20180, LOC_Os04g26170, LOC_Os04g26630, LOC_Os04g31070, LOC_Os04g40070, LOC_Os04g45460, LOC_Os04g46350, LOC_Os04g51330, LOC_Os05g01675, LOC_Os05g11950, LOC_Os05g25810, LOC_Os06g02590, LOC_Os06g34410, LOC_Os06g34420, LOC_Os06g36250, LOC_Os06g37590, LOC_Os06g46436, LOC_Os07g03140, LOC_Os07g12290, LOC_Os07g13520,
LOC_Os07g22498, LOC_Os07g22750, LOC_Os07g33320, LOC_Os07g36820, LOC_Os08g23290, LOC_Os08g33390, LOC_Os08g44300, LOC_Os09g27820, LOC_Os09g29584, LOC_Os10g11270, LOC_Os10g17140, LOC_Os10g18099, LOC_Os10g19960, LOC_Os10g21250, LOC_Os10g21406, LOC_Os10g26950, LOC_Os10g31440, LOC_Os10g38229, LOC_Os10g40130, LOC_Os10g40250, LOC_Os10g41260, LOC_Os11g13400, LOC_Os11g20320, LOC_Os11g22700, LOC_Os11g34310,
LOC_Os11g34720, LOC_Os11g35350, LOC_Os12g05830, LOC_Os12g09770, LOC_Os12g19610, LOC_Os12g32250, LOC_Os12g38150, LOC_Os12g40010

Family: YABBY
